# Benzoate degradation - Campylobacter ornithocola
KEGG pathway coj00362
Organism: Campylobacter ornithocola (Prokaryotes > Bacteria > Campylobacterota > Campylobacter)
Genes are placed on KEGG's reference pathway by orthology. The organism may not use every step.
Class: Metabolism > Xenobiotics biodegradation and metabolism

[Reactions]
- 2-Hydroxymuconate <=> gamma-Oxalocrotonate (R03966, EC 5.3.2.6). Catalysed by 4-oxalocrotonate tautomerase: CORN_1483.
- 2-Carboxy-2,5-dihydro-5-oxofuran-2-acetate <=> 2-Oxo-2,3-dihydrofuran-5-acetate. 2-Carboxy-2,5-dihydro-5-oxofuran-2-acetate <=> 2-Oxo-2,3-dihydrofuran-5-acetate + CO2 (R03470, EC 4.1.1.44). Catalysed by 4-carboxymuconolactone decarboxylase: CORN_0351.
